A KEGG organism pathway
Organism: Cycloclasticus zancles (Prokaryotes > Bacteria > other Gammaproteobacteria > Cycloclasticus)
The steps and any description are KEGG's general ones. This genome's genes are matched to them by orthology.

Reactions
- Succinate semialdehyde => Succinate. Succinate semialdehyde + NAD+ + H2O <=> Succinate + NADH + H+ (R00713, EC 1.2.1.16). Catalysed by succinate-semialdehyde dehydrogenase / glutarate-semialdehyde dehydrogenase: CYCME_1204, gabD (CYCME_1929).
- Succinate semialdehyde => Succinate. Succinate semialdehyde + NADP+ + H2O <=> Succinate + NADPH + H+ (R00714, EC 1.2.1.16, 1.2.1.79). Catalysed by succinate-semialdehyde dehydrogenase / glutarate-semialdehyde dehydrogenase: CYCME_1204, gabD.
- L-Glutamate <=> Ammonia + 2-Oxoglutarate. L-Glutamate + NAD+ + H2O <=> 2-Oxoglutarate + Ammonia + NADH + H+ (R00243, EC 1.4.1.2). Catalysed by glutamate dehydrogenase: gdhB (CYCME_0783).
- L-Glutamate <=> Ammonia + 2-Oxoglutarate. L-Glutamate + NADP+ + H2O <=> 2-Oxoglutarate + Ammonia + NADPH + H+ (R00248, EC 1.4.1.13, 1.4.1.4). Catalysed by glutamate dehydrogenase (NADP+): gdhA2 (CYCME_2516), gdhA (CYCME_0204); glutamate synthase (NADPH) large chain: gltB (CYCME_0063); glutamate synthase (NADPH) small chain: gltD (CYCME_0064).
- L-Glutamine + 2-Oxoglutarate => L-Glutamate. 2 L-Glutamate + NADP+ <=> L-Glutamine + 2-Oxoglutarate + NADPH + H+ (R00114, EC 1.4.1.13). Catalysed by glutamate synthase (NADPH) large chain: gltB; glutamate synthase (NADPH) small chain: gltD.
- L-Glutamate => L-Glutamine. ATP + L-Glutamate + Ammonia <=> ADP + Orthophosphate + L-Glutamine (R00253, EC 6.3.1.2). Catalysed by glutamine synthetase: glnA (CYCME_0026).
- L-Glutamine => Ammonia + L-Glutamate. L-Glutamine + H2O <=> L-Glutamate + Ammonia (R00256, EC 6.3.5.5). Catalysed by carbamoyl-phosphate synthase large subunit: carB (CYCME_1009); carbamoyl-phosphate synthase small subunit: carA (CYCME_1008).
- L-Glutamine => Carbamoyl phosphate. 2 ATP + L-Glutamine + HCO3- + H2O <=> 2 ADP + Orthophosphate + L-Glutamate + Carbamoyl phosphate (R00575, EC 6.3.5.5). Catalysed by carbamoyl-phosphate synthase large subunit: carB; carbamoyl-phosphate synthase small subunit: carA.
- L-Glutamine => D-Glucosamine 6-phosphate. L-Glutamine + D-Fructose 6-phosphate <=> L-Glutamate + D-Glucosamine 6-phosphate (R00768, EC 2.6.1.16). Catalysed by glutamine---fructose-6-phosphate transaminase (isomerizing): glmS (CYCME_2519).
- L-Glutamine => 5-Phosphoribosylamine. 5-Phosphoribosylamine + Diphosphate + L-Glutamate <=> L-Glutamine + 5-Phospho-alpha-D-ribose 1-diphosphate + H2O (R01072, EC 2.4.2.14). Catalysed by amidophosphoribosyltransferase: purF (CYCME_1510).
- Pyruvate => L-Alanine. L-Alanine + NAD+ + H2O <=> Pyruvate + Ammonia + NADH + H+ (R00396, EC 1.4.1.1). Catalysed by alanine dehydrogenase: ald (CYCME_1269).
- L-Alanine => Pyruvate. L-Alanine + Glyoxylate <=> Pyruvate + Glycine (R00369, EC 2.6.1.44). Catalysed by alanine-glyoxylate transaminase / serine-glyoxylate transaminase / serine-pyruvate transaminase: sgaA (CYCME_0947).
- L-Aspartate <=> Oxaloacetate. L-Aspartate + 2-Oxoglutarate <=> Oxaloacetate + L-Glutamate (R00355, EC 2.6.1.1). Catalysed by aspartate aminotransferase: aspC2 (CYCME_1822).
- L-Aspartate => Oxaloacetate. L-Aspartate + H2O + Oxygen <=> Oxaloacetate + Ammonia + Hydrogen peroxide (R00357, EC 1.4.3.16). Catalysed by L-aspartate oxidase: nadB (CYCME_1531).
- L-Aspartate => N6-(1,2-Dicarboxyethyl)-AMP. GTP + IMP + L-Aspartate <=> GDP + Orthophosphate + N6-(1,2-Dicarboxyethyl)-AMP (R01135, EC 6.3.4.4). Catalysed by adenylosuccinate synthase: purA (CYCME_0913).
- N6-(1,2-Dicarboxyethyl)-AMP => Fumarate. N6-(1,2-Dicarboxyethyl)-AMP <=> Fumarate + AMP (R01083, EC 4.3.2.2). Catalysed by adenylosuccinate lyase: purB (CYCME_1256).
- L-Aspartate => N-Carbamoyl-L-aspartate. Carbamoyl phosphate + L-Aspartate <=> Orthophosphate + N-Carbamoyl-L-aspartate (R01397, EC 2.1.3.2). Catalysed by aspartate carbamoyltransferase catalytic subunit: CYCME_0274.
- L-Aspartate => N-(L-Arginino)succinate. ATP + L-Citrulline + L-Aspartate <=> AMP + Diphosphate + N-(L-Arginino)succinate (R01954, EC 6.3.4.5). Catalysed by argininosuccinate synthase: CYCME_0537.
- N-(L-Arginino)succinate => Fumarate. N-(L-Arginino)succinate <=> Fumarate + L-Arginine (R01086, EC 4.3.2.1). Catalysed by argininosuccinate lyase: CYCME_0345.

The pathway described above: Alanine, aspartate and glutamate metabolism - Cycloclasticus zancles
KEGG pathway cza00250
Class: Metabolism > Amino acid metabolism
